Recruitment and ATM-mediated phosphorylation of repair and signaling proteins at DNA double strand breaks

Organism: Caenorhabditis elegans
Source: Reactome R-CEL-5693565

Inferred computationally, by protein orthology, from the curated human pathway; names of forms and residue numbers follow that pathway's proteins.

PMID: 18077395, 19203579, 12949583, 14695167, 12364621, 10550055, 21293379, 11571274, 19234442, 22373579, 18001824, 14532133, 17525340, 19203578, 11025670, 19001859, 15201865, 16651405, 19092802, 10866324, 23333306, 10802669, 22234877, 22589545, 20023648, 18001825, 9488723, 18006705, 18483401, 16377563, 17553757

Part of: DNA Double Strand Break Response

Steps in order:

(1) p-T68-CHEK2 dimerizes
Inputs: 2 Homologues of p-T68-CHEK2
Outputs: p-T68-CHEK2 dimer
Takes place in: nucleoplasm
Where:
  Homologues of p-T68-CHEK2 = any of p-T68-CHEK2 (chkr-2), p-T68-CHEK2 (chk-2)
  p-T68-CHEK2 (chkr-2): with O-phospho-L-threonine at 68
  p-T68-CHEK2 (chk-2): with O-phospho-L-threonine at 68
  p-T68-CHEK2 dimer = complex of 2 Homologues of p-T68-CHEK2
PMID: 19782031
Next: step 2

(2) p-T68-CHEK2 autophosphorylates
Inputs: 3 ATP + p-T68-CHEK2 dimer
Outputs: 3 ADP + 2 Homologues of p-S,3T-CHEK2
Takes place in: nucleoplasm
Enzyme or catalyst: p-T68-CHEK2 dimer, protein serine/threonine kinase activity (EC 2.7.11.-)
Where:
  Homologues of p-S,3T-CHEK2 = any of p-S,3T-CHEK2 (chkr-2), p-S,3T-CHEK2 (chk-2)
  p-S,3T-CHEK2 (chkr-2): with O-phospho-L-threonine at 68, O-phospho-L-serine at 379, O-phospho-L-threonine at 383, O-phospho-L-threonine at 387
  p-S,3T-CHEK2 (chk-2): with O-phospho-L-threonine at 68, O-phospho-L-serine at 379, O-phospho-L-threonine at 383, O-phospho-L-threonine at 387
PMID: 18644861, 11390408, 19782031
Leads on, in another pathway, to: Phosphorylation of CDC25A by CHEK2 (in Ubiquitin-Mediated Degradation of Phosphorylated Cdc25A); Phosphorylation of Cdc25C at Ser216 by CHEK2 (in Chk1/Chk2(Cds1) mediated inactivation of Cyclin B:Cdk1 complex)

Participating genes (2): chk-2, chkr-2